Heme O biosynthesis in Puniceicoccus vermicola

Class: Porphyrin-containing compound metabolism. Proteins placed by automatic annotation (unreviewed entries).

Sub-pathway: heme O from protoheme
Step 1 of 1: heme o synthase (EC 2.5.1.141). Genes: cyoE (H5P30_07060, A0A7X1E3I9)
  heme b + (2E,6E)-farnesyl diphosphate + H2O = Fe(II)-heme o + diphosphate [RHEA:28070]
